# Protein modification > cysteine disulfide formation > endoplasmic reticulum > protein disulfide isomerase (PDI-S)

Organism: Chara braunii
Source: MapMan bin assignment (PLAZA 5.0)

Genes assigned to this bin (4):
CBR_g35008, CBR_g41277, CBR_g3892, CBR_g41286

Identifier: 18.12.1.6
Parent bin: Protein modification > cysteine disulfide formation > endoplasmic reticulum
